Gluconeogenesis in Aliiruegeria lutimaris

Class: Carbohydrate biosynthesis. Proteins placed by automatic annotation (unreviewed entries).

Member: phosphoenolpyruvate carboxykinase (GTP) (EC 4.1.1.32). Genes: pckG (SAMN04488026_100995, A0A1G8PT64)
  oxaloacetate + GTP = phosphoenolpyruvate + GDP + CO2 [RHEA:10388]
Member: pyruvate, water dikinase (EC 2.7.9.2). Genes: SAMN04488026_101755 (A0A1G8TNY3)
  pyruvate + ATP + H2O = phosphoenolpyruvate + AMP + phosphate + 2 H(+) [RHEA:11364]
Member: glucose-6-phosphate isomerase (EC 5.3.1.9). Genes: pgi (SAMN04488026_10583, A0A1G9FKL0)
  alpha-D-glucose 6-phosphate = beta-D-fructose 6-phosphate [RHEA:11816]
Member: triose-phosphate isomerase (EC 5.3.1.1). Genes: SAMN04488026_101214 (A0A1G8QZV6), tpiA (SAMN04488026_101822, A0A1G8U1I3)
  D-glyceraldehyde 3-phosphate = dihydroxyacetone phosphate [RHEA:18585]
Member: phosphoenolpyruvate carboxykinase (ATP) (EC 4.1.1.49). Genes: pckA (SAMN04488026_100994, A0A1G8PUV2)
  oxaloacetate + ATP = phosphoenolpyruvate + ADP + CO2 [RHEA:18617]
Member: pyruvate carboxylase (EC 6.4.1.1). Genes: SAMN04488026_102725 (A0A1G8XV27)
  hydrogencarbonate + pyruvate + ATP = oxaloacetate + ADP + phosphate + H(+) [RHEA:20844]
